L-threonine biosynthesis in Tenacibaculum caenipelagi

Class: Amino-acid biosynthesis. Proteins placed by automatic annotation (unreviewed entries).

Sub-pathway: L-threonine from L-aspartate
Step 1 of 5: aspartate kinase (EC 2.7.2.4). Genes: DFQ07_0884 (A0A4R6TH20)
  L-aspartate + ATP = 4-phospho-L-aspartate + ADP [RHEA:23776]
Step 1 of 5: aspartate kinase (EC 2.7.2.4); homoserine dehydrogenase (EC 1.1.1.3). Genes: DFQ07_1832 (A0A4R6TB51), DFQ07_2161 (A0A4R6TC57)
  L-aspartate + ATP = 4-phospho-L-aspartate + ADP [RHEA:23776]
  L-homoserine + NAD(+) = L-aspartate 4-semialdehyde + NADH + H(+) [RHEA:15757]
  L-homoserine + NADP(+) = L-aspartate 4-semialdehyde + NADPH + H(+) [RHEA:15761]
Step 2 of 5: aspartate-semialdehyde dehydrogenase (EC 1.2.1.11). Genes: asd (DFQ07_1158, A0A4R6TFL8)
  L-aspartate 4-semialdehyde + phosphate + NADP(+) = 4-phospho-L-aspartate + NADPH + H(+) [RHEA:24284]
Step 4 of 5: homoserine kinase (EC 2.7.1.39). Genes: thrB (DFQ07_2163, A0A4R6TCI8)
  L-homoserine + ATP = O-phospho-L-homoserine + ADP + H(+) [RHEA:13985]
Step 5 of 5: threonine synthase (EC 4.2.3.1). Genes: DFQ07_2164 (A0A4R6TD47)
  O-phospho-L-homoserine + H2O = L-threonine + phosphate [RHEA:10840]
